Pathway: Peptidoglycan biosynthesis - Acetohalobium arabaticum
KEGG pathway aar00550
Organism: Acetohalobium arabaticum (Prokaryotes > Bacteria > Clostridia > Acetohalobium)
Derived from the reference map by orthology, which does not show that the pathway is active here.
Class: Metabolism > Glycan biosynthesis and metabolism

Peptidoglycan is a macromolecule made of long aminosugar strands cross-linked by short peptides. It forms the cell wall in bacteria surrounding the cytoplasmic membrane. The glycan strands are typically comprised of repeating N-acetylglucosamine (GlcNAc) and N-acetylmuramic acid (MurNAc) disaccharides. Each MurNAc is linked to a peptide of three to five amino acid residues. Disaccharide subunits are first assembled on the cytoplasmic side of the bacterial membrane on a polyisoprenoid anchor (lipid I and II). Polymerization of disaccharide subunits by transglycosylases and cross-linking of glycan strands by transpeptidases occur on the other side of the membrane. Bacterial cell wall biosynthesis inhibitors form a major class of antibiotics.

Reactions
UDP-N-acetyl-alpha-D-glucosamine => UDP-N-acetyl-3-(1-carboxyvinyl)-D-glucosamine. Phosphoenolpyruvate + UDP-N-acetyl-alpha-D-glucosamine <=> UDP-N-acetyl-3-(1-carboxyvinyl)-D-glucosamine + Orthophosphate (R00660, EC 2.5.1.7). Catalysed by UDP-N-acetylglucosamine 1-carboxyvinyltransferase: Acear_0749, Acear_2213.
UDP-N-acetyl-3-(1-carboxyvinyl)-D-glucosamine => UDP-N-acetylmuramate. UDP-N-acetylmuramate + NAD+ <=> UDP-N-acetyl-3-(1-carboxyvinyl)-D-glucosamine + NADH + H+ (R03191, EC 1.3.1.98). Catalysed by UDP-N-acetylmuramate dehydrogenase: Acear_0748.
UDP-N-acetylmuramate => UDP-N-acetylmuramoyl-L-alanine. ATP + UDP-N-acetylmuramate + L-Alanine <=> ADP + Orthophosphate + UDP-N-acetylmuramoyl-L-alanine (R03193, EC 6.3.2.8). Catalysed by UDP-N-acetylmuramate--alanine ligase: Acear_0747.
UDP-N-acetylmuramoyl-L-alanine => UDP-N-acetylmuramoyl-L-alanyl-D-glutamate. ATP + UDP-N-acetylmuramoyl-L-alanine + D-Glutamate <=> ADP + Orthophosphate + UDP-N-acetylmuramoyl-L-alanyl-D-glutamate (R02783, EC 6.3.2.9). Catalysed by UDP-N-acetylmuramoylalanine--D-glutamate ligase: Acear_0744.
UDP-N-acetylmuramoyl-L-alanyl-gamma-D-glutamyl-L-lysine + D-Alanyl-D-alanine => UDPMurNAc(oyl-L-Ala-D-gamma-Glu-L-Lys-D-Ala-D-Ala). ATP + UDP-N-acetylmuramoyl-L-alanyl-gamma-D-glutamyl-L-lysine + D-Alanyl-D-alanine <=> ADP + Orthophosphate + UDPMurNAc(oyl-L-Ala-D-gamma-Glu-L-Lys-D-Ala-D-Ala) (R04573, EC 6.3.2.10). Catalysed by UDP-N-acetylmuramoyl-tripeptide--D-alanyl-D-alanine ligase: Acear_0742.
UDPMurNAc(oyl-L-Ala-D-gamma-Glu-L-Lys-D-Ala-D-Ala) + di-trans,poly-cis-Undecaprenyl phosphate => MurAc(oyl-L-Ala-D-gamma-Glu-L-Lys-D-Ala-D-Ala)-diphospho-undecaprenol. UDPMurNAc(oyl-L-Ala-D-gamma-Glu-L-Lys-D-Ala-D-Ala) + di-trans,poly-cis-Undecaprenyl phosphate <=> UMP + MurAc(oyl-L-Ala-D-gamma-Glu-L-Lys-D-Ala-D-Ala)-diphospho-undecaprenol (R05629, EC 2.7.8.13). Catalysed by phospho-N-acetylmuramoyl-pentapeptide-transferase: Acear_0743.
MurAc(oyl-L-Ala-D-gamma-Glu-L-Lys-D-Ala-D-Ala)-diphospho-undecaprenol => Undecaprenyl-diphospho-N-acetylmuramoyl-(N-acetylglucosamine)-L-alanyl-gamma-D-glutamyl-L-lysyl-D-alanyl-D-alanine. MurAc(oyl-L-Ala-D-gamma-Glu-L-Lys-D-Ala-D-Ala)-diphospho-undecaprenol + UDP-N-acetyl-alpha-D-glucosamine <=> Undecaprenyl-diphospho-N-acetylmuramoyl-(N-acetylglucosamine)-L-alanyl-gamma-D-glutamyl-L-lysyl-D-alanyl-D-alanine + UDP (R05662, EC 2.4.1.227). Catalysed by UDP-N-acetylglucosamine--N-acetylmuramyl-(pentapeptide) pyrophosphoryl-undecaprenol N-acetylglucosamine transferase: Acear_0746.
UDP-N-acetylmuramoyl-L-alanyl-D-glutamate => UDP-N-acetylmuramoyl-L-alanyl-gamma-D-glutamyl-meso-2,6-diaminopimelate. ATP + UDP-N-acetylmuramoyl-L-alanyl-D-glutamate + meso-2,6-Diaminoheptanedioate <=> ADP + Orthophosphate + UDP-N-acetylmuramoyl-L-alanyl-gamma-D-glutamyl-meso-2,6-diaminopimelate (R02788, EC 6.3.2.13). Catalysed by UDP-N-acetylmuramoyl-L-alanyl-D-glutamate--2,6-diaminopimelate ligase: Acear_0741, Acear_1073.
UDP-N-acetylmuramoyl-L-alanyl-gamma-D-glutamyl-meso-2,6-diaminopimelate + D-Alanyl-D-alanine => UDP-N-acetylmuramoyl-L-alanyl-D-glutamyl-6-carboxy-L-lysyl-D-alanyl-D-alanine. ATP + UDP-N-acetylmuramoyl-L-alanyl-gamma-D-glutamyl-meso-2,6-diaminopimelate + D-Alanyl-D-alanine <=> ADP + Orthophosphate + UDP-N-acetylmuramoyl-L-alanyl-D-glutamyl-6-carboxy-L-lysyl-D-alanyl-D-alanine (R04617, EC 6.3.2.10). Catalysed by UDP-N-acetylmuramoyl-tripeptide--D-alanyl-D-alanine ligase: Acear_0742.
UDP-N-acetylmuramoyl-L-alanyl-D-glutamyl-6-carboxy-L-lysyl-D-alanyl-D-alanine + di-trans,poly-cis-Undecaprenyl phosphate => Undecaprenyl-diphospho-N-acetylmuramoyl-L-alanyl-D-glutamyl-meso-2,6-diaminopimeloyl-D-alanyl-D-alanine. UDP-N-acetylmuramoyl-L-alanyl-D-glutamyl-6-carboxy-L-lysyl-D-alanyl-D-alanine + di-trans,poly-cis-Undecaprenyl phosphate <=> UMP + Undecaprenyl-diphospho-N-acetylmuramoyl-L-alanyl-D-glutamyl-meso-2,6-diaminopimeloyl-D-alanyl-D-alanine (R05630, EC 2.7.8.13). Catalysed by phospho-N-acetylmuramoyl-pentapeptide-transferase: Acear_0743.
Undecaprenyl-diphospho-N-acetylmuramoyl-L-alanyl-D-glutamyl-meso-2,6-diaminopimeloyl-D-alanyl-D-alanine => Undecaprenyl-diphospho-N-acetylmuramoyl-(N-acetylglucosamine)-L-alanyl-D-glutamyl-meso-2,6-diaminopimeloyl-D-alanyl-D-alanine. Undecaprenyl-diphospho-N-acetylmuramoyl-L-alanyl-D-glutamyl-meso-2,6-diaminopimeloyl-D-alanyl-D-alanine + UDP-N-acetyl-alpha-D-glucosamine <=> Undecaprenyl-diphospho-N-acetylmuramoyl-(N-acetylglucosamine)-L-alanyl-D-glutamyl-meso-2,6-diaminopimeloyl-D-alanyl-D-alanine + UDP (R05032, EC 2.4.1.227). Catalysed by UDP-N-acetylglucosamine--N-acetylmuramyl-(pentapeptide) pyrophosphoryl-undecaprenol N-acetylglucosamine transferase: Acear_0746.
UDP-N-acetyl-3-(1-carboxyvinyl)-D-glucosamine => UDP-N-acetylmuramate. UDP-N-acetylmuramate + NADP+ <=> UDP-N-acetyl-3-(1-carboxyvinyl)-D-glucosamine + NADPH + H+ (R03192, EC 1.3.1.98). Catalysed by UDP-N-acetylmuramate dehydrogenase: Acear_0748.
D-Alanine <=> D-Alanyl-D-alanine. ATP + 2 D-Alanine <=> ADP + Orthophosphate + D-Alanyl-D-alanine (R01150, EC 6.3.2.4). Catalysed by D-alanine-D-alanine ligase: Acear_0750.
trans,trans-Farnesyl diphosphate => di-trans,poly-cis-Undecaprenyl diphosphate. trans,trans-Farnesyl diphosphate + 8 Isopentenyl diphosphate <=> di-trans,poly-cis-Undecaprenyl diphosphate + 8 Diphosphate (R06447, EC 2.5.1.31). Catalysed by undecaprenyl diphosphate synthase: Acear_1608, Acear_1842.
di-trans,poly-cis-Undecaprenyl diphosphate => di-trans,poly-cis-Undecaprenyl phosphate. di-trans,poly-cis-Undecaprenyl diphosphate + H2O <=> di-trans,poly-cis-Undecaprenyl phosphate + Orthophosphate (R05627, EC 3.6.1.27). Catalysed by undecaprenyl-diphosphatase: Acear_1560.

Other genes on the map
Acear_0405: penicillin-binding protein, 1A family [K05366; EC 2.4.99.28, 3.4.16.4]
Acear_0745: cell division-specific peptidoglycan biosynthesis regulator FtsW [K03588; EC 2.4.99.28]
Acear_0563: rod shape-determining protein RodA [K05837; EC 2.4.99.28]
Acear_0559: penicillin-binding protein 2 [K05515; EC 3.4.16.4]
Acear_0740: stage V sporulation protein D [K08384]
Acear_0096: Serine-type D-Ala-D-Ala carboxypeptidase [K07258; EC 3.4.16.4]
Acear_1677: Serine-type D-Ala-D-Ala carboxypeptidase [K07258; EC 3.4.16.4]
Acear_1708: Serine-type D-Ala-D-Ala carboxypeptidase [K07258; EC 3.4.16.4]
